Dyrk1b
Organism: Rattus norvegicus (translated from human by orthology)
Evidence: text mining, prediction, high-throughput screens or automatic expansion of pathway diagrams; not curated as such by hand
Identifier: A0A0G2KAP6

Text-mined or predicted regulation:
1. Transcription factors without a cited paper, each regulates transcription of Dyrk1b: E2f4, Egr1, Ets1, Fos, Runx1 [PAZAR, DoRothEA confidence D]; Max, Nrf1 [ENCODE-proximal]